Organism: secondary endosymbiont of Ctenarytaina eucalypti. Proteins placed by automatic annotation (unreviewed entries).

Sub-pathway: CoA from (R)-pantothenate
Step 1 of 5: pantothenate kinase (EC 2.7.1.33). Genes: coaA (A359_02660, J3TF41)
  (R)-pantothenate + ATP = (R)-4'-phosphopantothenate + ADP + H(+) [RHEA:16373]
Step 3 of 5: phosphopantothenoylcysteine decarboxylase (EC 4.1.1.36); phosphopantothenate--cysteine ligase (CTP) (EC 6.3.2.5). Genes: coaBC (A359_05240, J3VSL0)
  N-[(R)-4-phosphopantothenoyl]-L-cysteine + H(+) = (R)-4'-phosphopantetheine + CO2 [RHEA:16793]
  (R)-4'-phosphopantothenate + L-cysteine + CTP = N-[(R)-4-phosphopantothenoyl]-L-cysteine + CMP + diphosphate + H(+) [RHEA:19397]
Step 4 of 5: pantetheine-phosphate adenylyltransferase (EC 2.7.7.3). Genes: coaD (A359_04260, J3Z3K4)
  (R)-4'-phosphopantetheine + ATP + H(+) = 3'-dephospho-CoA + diphosphate [RHEA:19801]
Step 5 of 5: dephospho-CoA kinase (EC 2.7.1.24). Genes: coaE (A359_03440, J3Z3C6)
  3'-dephospho-CoA + ATP = ADP + CoA + H(+) [RHEA:18245]

Pathway: coenzyme A biosynthesis (cofactor biosynthesis) in secondary endosymbiont of Ctenarytaina eucalypti.
